DTDP-L-rhamnose biosynthesis in Alkalispirochaeta americana

Class: Carbohydrate biosynthesis. Proteins placed by automatic annotation (unreviewed entries).

Member: dTDP-4-dehydrorhamnose reductase (EC 1.1.1.133). Genes: SAMN05920897_10414 (A0A1N6Q5A8)
  dTDP-beta-L-rhamnose + NADP(+) = dTDP-4-dehydro-beta-L-rhamnose + NADPH + H(+) [RHEA:21796]
